A KEGG organism pathway
Organism: Staphylococcus cohnii (Prokaryotes > Bacteria > Bacilli > Staphylococcus)
Derived from the reference map by orthology, which does not show that the pathway is active here.
Only part of this genome's gene assignments is listed here.

[Reaction sequence 1]
Step 1: D-Ribulose 5-phosphate + Formaldehyde <=> D-arabino-Hex-3-ulose 6-phosphate (R05338, EC 4.1.2.43). Catalysed by 3-hexulose-6-phosphate synthase: BZ166_02680.
Step 2: D-arabino-Hex-3-ulose 6-phosphate <=> D-Fructose 6-phosphate (R05339, EC 5.3.1.27). Catalysed by 6-phospho-3-hexuloisomerase: BZ166_02675.
Step 3: D-Fructose 6-phosphate => D-Fructose 1,6-bisphosphate. ATP + D-Fructose 6-phosphate <=> ADP + D-Fructose 1,6-bisphosphate (R00756, EC 2.7.1.11). Catalysed by 6-phosphofructokinase 1: BZ166_09915.
Step 4: D-Fructose 1,6-bisphosphate <=> D-Glyceraldehyde 3-phosphate. D-Fructose 1,6-bisphosphate <=> Glycerone phosphate + D-Glyceraldehyde 3-phosphate (R01068, EC 4.1.2.13). Catalysed by fructose-bisphosphate aldolase, class I: BZ166_05625; fructose-bisphosphate aldolase, class II: BZ166_08280.

[Further reactions]
  D-Ribulose 5-phosphate <=> D-Ribose 5-phosphate. D-Ribose 5-phosphate <=> D-Ribulose 5-phosphate (R01056, EC 5.3.1.6). Catalysed by ribose 5-phosphate isomerase B: BZ166_07070.
  D-Fructose 6-phosphate <=> alpha-D-Glucose 6-phosphate. alpha-D-Glucose 6-phosphate <=> D-Fructose 6-phosphate (R13199, EC 5.3.1.9). Catalysed by glucose-6-phosphate isomerase: BZ166_00985.
  alpha-D-Glucose 6-phosphate <=> beta-D-Glucose 6-phosphate (R02739, EC 5.3.1.9). Catalysed by glucose-6-phosphate isomerase: BZ166_00985.
  2-Dehydro-3-deoxy-6-phospho-D-gluconate <=> D-Glyceraldehyde 3-phosphate + Pyruvate (R05605, EC 4.1.2.14). Catalysed by 2-dehydro-3-deoxyphosphogluconate aldolase / (4S)-4-hydroxy-2-oxoglutarate aldolase: BZ166_06625.
  D-Fructose 1,6-bisphosphate => D-Fructose 6-phosphate. D-Fructose 1,6-bisphosphate + H2O <=> D-Fructose 6-phosphate + Orthophosphate (R00762, EC 3.1.3.11). Catalysed by fructose-1,6-bisphosphatase III: BZ166_06520.
  alpha-D-Glucose 6-phosphate <=> beta-D-Fructose 6-phosphate (R02740, EC 5.3.1.9). Catalysed by glucose-6-phosphate isomerase: BZ166_00985.
  D-Gluconic acid => 6-Phospho-D-gluconate. ATP + D-Gluconic acid <=> ADP + 6-Phospho-D-gluconate (R01737, EC 2.7.1.12). Catalysed by gluconokinase: BZ166_06585.
  alpha-D-Ribose 1-phosphate <=> D-Ribose 5-phosphate (R01057, EC 5.4.2.7). Catalysed by phosphopentomutase: BZ166_08220.
  2-Deoxy-D-ribose 1-phosphate <=> 2-Deoxy-D-ribose 5-phosphate (R02749, EC 5.4.2.7). Catalysed by phosphopentomutase: BZ166_08220.

Name of this pathway: Pentose phosphate pathway - Staphylococcus cohnii
KEGG pathway scoh00030
Class: Metabolism > Carbohydrate metabolism

[Modules complete in this genome]
  Formaldehyde assimilation, ribulose monophosphate pathway (M00345)
  Pentose phosphate pathway, archaea, fructose-6P => ribose-5P (M00580)
